A KEGG organism pathway
Organism: Occallatibacter riparius (Prokaryotes > Bacteria > Acidobacteriota > Occallatibacter)
Derived from the reference map by orthology, which does not show that the pathway is active here.
Only part of this genome's gene assignments is listed here.

Interactions and regulation (reference wiring, genes placed by orthology):
  MOP44_18525 [blaI] represses expression of bla.
  bla inhibits beta-Lactam antibiotics.
  beta-Lactam antibiotics inhibits MOP44_01115 [acrB]/MOP44_02230 [acrB]/MOP44_19725 [acrB].

Genes:
  MOP44_18525: BlaI/MecI/CopY family transcriptional regulator [K02171]
  bla (MOP44_13165): beta-lactamase class A [K17836; EC 3.5.2.6]
  bla (MOP44_15815): metallo-beta-lactamase class B [K17837; EC 3.5.2.6]
  MOP44_01115: efflux RND transporter permease subunit [K18138]
  MOP44_02230: efflux RND transporter permease subunit [K18138]
  MOP44_19725: efflux RND transporter permease subunit [K18138]

Name of this pathway: beta-Lactam resistance - Occallatibacter riparius
KEGG pathway orp01501
Class: Human Diseases > Drug resistance: antimicrobial

The beta-lactam antibiotics are the most widely used group of antibiotics, which exert their effect by interfering with the structural crosslinking of peptidoglycans in bacterial cell walls. Over the past decades, a rapid increase in the number of beta-lactam-resistant clinical isolates is observed. Bacterial resistance to beta-lactam antibiotics can be achieved by any of the following strategies: producing inactivating enzymes called beta-lactamases, altering the beta-lactam targets of penicillin-binding proteins (PBPs), reducing transport of beta-lactams into the periplasmic space via changes in porins, and using the mechanisms for exclusion of beta-lactams by way of efflux pumps. Resistance may result from intrinsic properties of organisms, through gene mutations, and through plasmid- and transposon-specified genes.

Modules complete in this genome:
  beta-Lactam resistance, Bla system (M00627)
